Oxidative phosphorylation in Blastopirellula marina DSM 3645

Class: Energy metabolism. Proteins placed by automatic annotation (unreviewed entries).

Member: cytochrome-c oxidase (EC 7.1.1.9). Genes: DSM3645_13323 (A4A2K2)
  4 Fe(II)-[cytochrome c] + O2 + 8 H(+)(in) = 4 Fe(III)-[cytochrome c] + 2 H2O + 4 H(+)(out) [RHEA:11436]
